# Has2
Organism: Rattus norvegicus (translated from human by orthology)
Evidence: text mining, prediction, high-throughput screens or automatic expansion of pathway diagrams; not curated as such by hand
Identifier: O35776
Protein name: Hyaluronan synthase 2

Text-mined or predicted regulation:
1. Transcription factors without a cited paper, each regulates transcription of Has2: Bmal1, Eomes, Prox1, Sox10 [ReMap, DoRothEA confidence D]; Foxa1, Gata2, Gata3, Mitf, Prdm14, Runx1 [PAZAR, DoRothEA confidence D]